Myo-inositol degradation into D-glucuronate in Globisporangium ultimum DAOM BR144

Class: Polyol metabolism. Proteins placed by automatic annotation (unreviewed entries).

Sub-pathway: D-glucuronate from myo-inositol
Step 1 of 1: inositol oxygenase (EC 1.13.99.1). Genes: PYU1_G013005 (K3X733), PYU1_G015303 (K3XDN0)
  myo-inositol + O2 = D-glucuronate + H2O + H(+) [RHEA:23696]
